A KEGG organism pathway
Organism: Flavobacterium nackdongense (Prokaryotes > Bacteria > Bacteroidota > Flavobacterium)
The steps and any description are KEGG's general ones. This genome's genes are matched to them by orthology.

[Reaction sequence 1 (genes listed for only part of it)]
1. Chorismate <=> Isochorismate (R01717, EC 5.4.4.2). Catalysed by isochorismate synthase: E1750_01735.
2. Isochorismate => 2-Succinyl-5-enolpyruvyl-6-hydroxy-3-cyclohexene-1-carboxylate. Isochorismate + 2-Oxoglutarate <=> 2-Succinyl-5-enolpyruvyl-6-hydroxy-3-cyclohexene-1-carboxylate + CO2 (R08165, EC 2.2.1.9). Catalysed by 2-succinyl-5-enolpyruvyl-6-hydroxy-3-cyclohexene-1-carboxylate synthase: menD (E1750_03950).
3. 2-Succinyl-5-enolpyruvyl-6-hydroxy-3-cyclohexene-1-carboxylate => (1R,6R)-6-Hydroxy-2-succinylcyclohexa-2,4-diene-1-carboxylate. Reaction R08166. No gene is listed for this step.
4. (1R,6R)-6-Hydroxy-2-succinylcyclohexa-2,4-diene-1-carboxylate => 2-Succinylbenzoate. 2-Succinylbenzoate + H2O <=> (1R,6R)-6-Hydroxy-2-succinylcyclohexa-2,4-diene-1-carboxylate (R04031, EC 4.2.1.113). Catalysed by o-succinylbenzoate synthase: E1750_02500.
5. 2-Succinylbenzoate => 2-Succinylbenzoyl-CoA. ATP + 2-Succinylbenzoate + CoA <=> AMP + Diphosphate + 2-Succinylbenzoyl-CoA (R04030, EC 6.2.1.26). Catalysed by o-succinylbenzoate---CoA ligase: E1750_04960.
6. 2-Succinylbenzoyl-CoA <=> 1,4-Dihydroxy-2-naphthoyl-CoA. 2-Succinylbenzoyl-CoA <=> 1,4-Dihydroxy-2-naphthoyl-CoA + H2O (R07263, EC 4.1.3.36). Catalysed by naphthoate synthase: E1750_01275.
7. 1,4-Dihydroxy-2-naphthoyl-CoA => 1,4-Dihydroxy-2-naphthoate. 1,4-Dihydroxy-2-naphthoyl-CoA + H2O <=> 1,4-Dihydroxy-2-naphthoate + CoA (R07262, EC 3.1.2.28). Catalysed by 1,4-dihydroxy-2-naphthoyl-CoA hydrolase: E1750_01730.
8. 1,4-Dihydroxy-2-naphthoate + all-trans-Polyprenyl diphosphate => Demethylmenaquinol. all-trans-Polyprenyl diphosphate + 1,4-Dihydroxy-2-naphthoate <=> Demethylmenaquinol + Diphosphate + CO2 (R10757, EC 2.5.1.74). Catalysed by 1,4-dihydroxy-2-naphthoate polyprenyltransferase: menA (E1750_01280).
9. Demethylmenaquinol => Menaquinol. Demethylmenaquinol + S-Adenosyl-L-methionine <=> Menaquinol + S-Adenosyl-L-homocysteine (R09736, EC 2.1.1.163). Catalysed by demethylmenaquinone methyltransferase / 2-methoxy-6-polyprenyl-1,4-benzoquinol methylase: ubiE (E1750_08700).

[Further reactions]
2-Methoxy-6-all-trans-polyprenyl-1,4-benzoquinol => 5-Methoxy-2-methyl-3-(all-trans-polyprenyl)benzene-1,4-diol. S-Adenosyl-L-methionine + 2-Methoxy-6-all-trans-polyprenyl-1,4-benzoquinol <=> S-Adenosyl-L-homocysteine + 5-Methoxy-2-methyl-3-(all-trans-polyprenyl)benzene-1,4-diol (R09737, EC 2.1.1.201). Catalysed by demethylmenaquinone methyltransferase / 2-methoxy-6-polyprenyl-1,4-benzoquinol methylase: ubiE.
3-(4-Hydroxyphenyl)pyruvate => Homogentisate. 3-(4-Hydroxyphenyl)pyruvate + Oxygen <=> Homogentisate + CO2 (R02521, EC 1.13.11.27). Catalysed by 4-hydroxyphenylpyruvate dioxygenase: hppD (E1750_06705).
2-Polyprenyl-6-methoxy-1,4-benzoquinone + S-Adenosyl-L-methionine <=> 2-Polyprenyl-3-methyl-6-methoxy-1,4-benzoquinone + S-Adenosyl-L-homocysteine (R08774). Catalysed by demethylmenaquinone methyltransferase / 2-methoxy-6-polyprenyl-1,4-benzoquinol methylase: ubiE.

This pathway is Ubiquinone and other terpenoid-quinone biosynthesis - Flavobacterium nackdongense.
KEGG pathway fnk00130
Class: Metabolism > Metabolism of cofactors and vitamins
